One subsystem of EMBL GEMs Methyloferula stellata AR4 AR4T, a genome-scale metabolic model of Methyloferula stellata AR4 AR4T: 6 reactions and 2 genes.
The model file names no subsystems; reactions are grouped by the subsystem or pathway that their identifiers have in BiGG, VMH, KEGG or MetaCyc, so a group may be only a fragment of its pathway.

- FADH2 + O2 + 4-Hydroxyphenylacetate => FAD + H2O + 3-4-Dihydroxyphenylacetate in the cytosol. 4 hydroxyphenylacetate 3 monooxygenase FADH2 (EC 1.14.14.9), encoded by WP_020173793.1.
- O2 + 3-4-Dihydroxyphenylacetate => H+ + 2-Hydroxy-5-carboxymethylmuconate-Semialdehyde in the cytosol. 3 4 dihydroxyphenylacetate 2 3 dioxygenase (EC 1.13.11.15), no gene assigned.
- 5-Carboxymethyl-2-hydroxymuconate => 5-Carboxy-2-oxohept-3-enedioate in the cytosol. 5 carboxymethyl 2 hydroxymuconate delta isomerase (EC 5.3.3.10), no gene assigned.
- H+ + 5-Carboxy-2-oxohept-3-enedioate => CO2 + 2-Hydroxyhepta-2-4-dienedioate in the cytosol. 5 carboxy 2 oxohept 3 enedioate decarboxylation, encoded by WP_020176601.1.
- H2O + 2-Hydroxyhepta-2-4-dienedioate => 4-Hydroxy-2-ketopimelate in the cytosol. 2hh24dd hydratase, no gene assigned.
- 4-Hydroxy-2-ketopimelate => Pyruvate + Succinic semialdehyde in the cytosol. 4h2kpi Lyase (EC 4.1.2.52), no gene assigned.

Genes: WP_020173793.1, WP_020176601.1

Subsystem: 4 hydroxyphenylacetate catabolism